# Biosynthesis of various antibiotics - Staphylococcus lutrae
KEGG pathway slz00998
Organism: Staphylococcus lutrae (Prokaryotes > Bacteria > Bacilli > Staphylococcus)
The steps and any description are KEGG's general ones. This genome's genes are matched to them by orthology.
Class: Metabolism > Biosynthesis of other secondary metabolites

## Reactions
- Anthraniloyl-CoA => 2-Methylquinolin-4-ol. Anthraniloyl-CoA + 2 Malonyl-CoA <=> 2-Methylquinolin-4-ol + 3 CO2 + 3 CoA (R12049, EC 2.3.1.-). Catalysed by acyl carrier protein: B5P37_10300.
- O-Phospho-L-serine => N-[(2S)-2-Amino-2-carboxyethyl]-L-glutamate. O-Phospho-L-serine + L-Glutamate <=> N-[(2S)-2-Amino-2-carboxyethyl]-L-glutamate + Orthophosphate (R11705, EC 2.5.1.140). Catalysed by N-(2-amino-2-carboxyethyl)-L-glutamate synthase: B5P37_07590.
- N-[(2S)-2-Amino-2-carboxyethyl]-L-glutamate => L-2,3-Diaminopropanoate. N-[(2S)-2-Amino-2-carboxyethyl]-L-glutamate + NAD+ + H2O <=> 2-Oxoglutarate + L-2,3-Diaminopropanoate + NADH + H+ (R11655, EC 1.5.1.51). Catalysed by N-[(2S)-2-amino-2-carboxyethyl]-L-glutamate dehydrogenase: B5P37_07595.
